Organism: Actinoplanes derwentensis. Proteins placed by automatic annotation (unreviewed entries).

Sub-pathway: carbamoyl phosphate from L-arginine
Step 1 of 2: arginine deiminase (EC 3.5.3.6). Genes: arcA (SAMN04489716_6833, A0A1H2CUM9)
  L-arginine + H2O = L-citrulline + NH4(+) [RHEA:19597]

Pathway: L-arginine degradation via ADI pathway (amino-acid degradation) in Actinoplanes derwentensis.
